Pathway: Glycolysis / Gluconeogenesis - Campylobacter armoricus
KEGG pathway carm00010
Organism: Campylobacter armoricus (Prokaryotes > Bacteria > Campylobacterota > Campylobacter)
Genes are placed on KEGG's reference pathway by orthology. The organism may not use every step.
Class: Metabolism > Carbohydrate metabolism

## Gluconeogenesis, oxaloacetate => fructose-6P (module M00003, complete in this genome)
1) Oxaloacetate => Phosphoenolpyruvate. ATP + Oxaloacetate <=> ADP + Phosphoenolpyruvate + CO2 (R00341, EC 4.1.1.49). Catalysed by phosphoenolpyruvate carboxykinase (ATP): pckA (CARM_1223).
2) Phosphoenolpyruvate <=> 2-Phospho-D-glycerate. 2-Phospho-D-glycerate <=> Phosphoenolpyruvate + H2O (R00658, EC 4.2.1.11). Catalysed by enolase 1/2/3: eno (CARM_0118).
3) 2-Phospho-D-glycerate <=> 3-Phospho-D-glycerate (R01518, EC 5.4.2.12). Catalysed by 2,3-bisphosphoglycerate-independent phosphoglycerate mutase: pgm (CARM_0244).
4) 3-Phospho-D-glycerate <=> 3-Phospho-D-glyceroyl phosphate. ATP + 3-Phospho-D-glycerate <=> ADP + 3-Phospho-D-glyceroyl phosphate (R01512, EC 2.7.2.3). Catalysed by phosphoglycerate kinase: pgk (CARM_0397).
5) 3-Phospho-D-glyceroyl phosphate <=> D-Glyceraldehyde 3-phosphate. D-Glyceraldehyde 3-phosphate + Orthophosphate + NAD+ <=> 3-Phospho-D-glyceroyl phosphate + NADH + H+ (R01061, EC 1.2.1.12). Catalysed by glyceraldehyde 3-phosphate dehydrogenase (phosphorylating): gapA (CARM_0398).
6) D-Glyceraldehyde 3-phosphate <=> Glycerone phosphate (R01015, EC 5.3.1.1). Catalysed by triosephosphate isomerase (TIM): tpiA (CARM_0396).
7) Glycerone phosphate + D-Glyceraldehyde 3-phosphate <=> D-Fructose 1,6-bisphosphate. D-Fructose 1,6-bisphosphate <=> Glycerone phosphate + D-Glyceraldehyde 3-phosphate (R01068, EC 4.1.2.13). Catalysed by fructose-bisphosphate aldolase, class II: fbaA (CARM_0934).
8) D-Fructose 1,6-bisphosphate => D-Fructose 6-phosphate. D-Fructose 1,6-bisphosphate + H2O <=> D-Fructose 6-phosphate + Orthophosphate (R00762, EC 3.1.3.11). Catalysed by fructose-1,6-bisphosphatase I: fbp (CARM_0790).

## Glycolysis (Embden-Meyerhof pathway), glucose => pyruvate (module M00001, partly present)
1) alpha-D-Glucose => alpha-D-Glucose 6-phosphate. Reaction R01786 or R02189 or R09085. No gene is listed for this step.
2) alpha-D-Glucose 6-phosphate <=> D-Fructose 6-phosphate (R13199, EC 5.3.1.9). Catalysed by glucose-6-phosphate isomerase: pgi (CARM_0223).
3) D-Fructose 6-phosphate => D-Fructose 1,6-bisphosphate. Reaction R00756 or R05805. No gene is listed for this step.
4) D-Fructose 1,6-bisphosphate <=> Glycerone phosphate + D-Glyceraldehyde 3-phosphate. Reaction R01068 (fbaA), as in step 7 of module M00003.
5) Glycerone phosphate <=> D-Glyceraldehyde 3-phosphate. Reaction R01015 (tpiA), as in step 6 of module M00003.
6) D-Glyceraldehyde 3-phosphate <=> 3-Phospho-D-glyceroyl phosphate. Reaction R01061 (gapA), as in step 5 of module M00003.
7) 3-Phospho-D-glyceroyl phosphate <=> 3-Phospho-D-glycerate. Reaction R01512 (pgk), as in step 4 of module M00003.
8) 3-Phospho-D-glycerate <=> 2-Phospho-D-glycerate. Reaction R01518 (pgm), as in step 3 of module M00003.
9) 2-Phospho-D-glycerate <=> Phosphoenolpyruvate. Reaction R00658 (eno), as in step 2 of module M00003.
10) Phosphoenolpyruvate => Pyruvate. ATP + Pyruvate <=> ADP + Phosphoenolpyruvate (R00200, EC 2.7.1.40). Catalysed by pyruvate kinase: pykF (CARM_0477).

## Further reactions
- Pyruvate <=> Acetyl-CoA. 2 Reduced ferredoxin + Acetyl-CoA + CO2 + 2 H+ <=> 2 Oxidized ferredoxin + Pyruvate + CoA (R01196, EC 1.2.7.1, 1.2.7.11). Catalysed by 2-oxoglutarate/2-oxoacid ferredoxin oxidoreductase subunit alpha: oorA (CARM_0900); 2-oxoglutarate/2-oxoacid ferredoxin oxidoreductase subunit beta: oorB (CARM_0899); pyruvate-ferredoxin/flavodoxin oxidoreductase: por (CARM_0366).
- alpha-D-Glucose 6-phosphate <=> beta-D-Glucose 6-phosphate (R02739, EC 5.3.1.9). Catalysed by glucose-6-phosphate isomerase: pgi.
- alpha-D-Glucose 6-phosphate <=> beta-D-Fructose 6-phosphate (R02740, EC 5.3.1.9). Catalysed by glucose-6-phosphate isomerase: pgi.
- Ethanol <=> Acetaldehyde. Ethanol + NADP+ <=> Acetaldehyde + NADPH + H+ (R00746, EC 1.1.1.2). Catalysed by alcohol dehydrogenase (NADP+): CARM_0317.
- D-Glucose 1-phosphate <=> alpha-D-Glucose 6-phosphate (R00959, EC 5.4.2.2). Catalysed by phosphomannomutase / phosphoglucomutase: CARM_0234.

## Modules complete in this genome
- Glycolysis, core module involving three-carbon compounds (M00002)
- Gluconeogenesis, oxaloacetate => fructose-6P (M00003)
- Pyruvate oxidation, pyruvate => acetyl-CoA (M00307)
